MapMan bin: Vesicle trafficking > multi-pathway trafficking regulation > target membrane fusion > SNARE membrane fusion complexes > Qa-type SNARE components > SYP2-group component
Species: Beta vulgaris subsp. vulgaris
Database: MapMan bin assignment (MapMan store resource 534)
Identifier: 22.5.3.1.1.2
Parent bin: Vesicle trafficking > multi-pathway trafficking regulation > target membrane fusion > SNARE membrane fusion complexes > Qa-type SNARE components

Genes assigned to this bin (3):
- bv3_049730_msxr
- bv5_106840_jsnp
- bv6_146470_ehxw
